Organism: Arabidopsis thaliana
Source: MapMan bin assignment (PLAZA 5.0)

Genes assigned to this bin (1):
- AT1G24510 (TCP-1/cpn60 chaperonin family protein)

MapMan bin: Cytoskeleton organisation > actin and tubulin folding > CCT chaperonin folding complex > subunit epsilon (CCT5)
Identifier: 20.3.1.5
Parent bin: Cytoskeleton organisation > actin and tubulin folding > CCT chaperonin folding complex
